Fgf17
Organism: Mus musculus (translated from human by orthology)
Modification: phosphorylation
Evidence: text mining, prediction, high-throughput screens or automatic expansion of pathway diagrams; not curated as such by hand; the effect may be indirect
Protein name: Fibroblast growth factor 17

Proteins and sites reported downstream:
Fgfr1: Tyr463 [Reactome]; Tyr583 [Reactome]; Tyr585 [Reactome]; Tyr653 [Reactome]; Tyr654 [Reactome]; Tyr730 [Reactome]; Tyr766 [Reactome]; Tyr776 [Reactome]